Xylan Metabolism in Paenibacillus rhizosphaerae FSL R5 0378
Subsystem of EMBL GEMs Paenibacillus rhizosphaerae FSL R5 0378, a genome-scale metabolic model of Paenibacillus rhizosphaerae FSL R5 0378. It holds 6 reactions and 4 genes.
The model file names no subsystems; reactions are grouped by the subsystem or pathway that their identifiers have in BiGG, VMH, KEGG or MetaCyc, so a group may be only a fragment of its pathway.

1. Alpha-glucuronidase, de-branching xylan
   H2O + Xylan (4 backbone units, 1 glcur side chain) <=> D-Glucuronate + Xylotetraose  (cytosol)
   Genes: WP_076166477.1

2. Exo-xylosidase
   3 H2O + Xylotetraose <=> 4 D-Xylose  (cytosol)
   Genes: WP_076171867.1 or WP_076175984.1

3. Exo-xylosidase
   2 H2O + Xylotriose <=> 3 D-Xylose  (cytosol)
   Genes: WP_076171867.1 or WP_076175984.1

4. Exo-xylosidase
   H2O + Xylobiose <=> 2 D-Xylose  (cytosol)
   Genes: WP_076171867.1 or WP_076175984.1

5. Xylanase (endo-acting) (extracellular)
   H2O + Xylan (12 backbone units, 3 glcur side chain) => Xylan (4 backbone units, 1 glcur side chain) + Xylan (8 backbone units, 2 glcur side chain)  (extracellular space)
   Genes: WP_076169192.1

6. Xylanase (endo-acting) (extracellular)
   H2O + Xylan (8 backbone units, 2 glcur side chain) => 2 Xylan (4 backbone units, 1 glcur side chain)  (extracellular space)
   Genes: WP_076169192.1